4-aminobutanoate degradation in Fusarium poae

Class: Amino-acid degradation. Proteins placed by automatic annotation (unreviewed entries).

Member: succinate-semialdehyde dehydrogenase (NAD(+)) (EC 1.2.1.24); succinate-semialdehyde dehydrogenase [NAD(P)(+)] (EC 1.2.1.16); succinate-semialdehyde dehydrogenase (NADP(+)) (EC 1.2.1.79). Genes: FPOA_09691 (A0A1B8ABW1), FPOA_00962 (A0A1B8B2S7)
  succinate semialdehyde + NAD(+) + H2O = succinate + NADH + 2 H(+) [RHEA:13217]
  succinate semialdehyde + NADP(+) + H2O = succinate + NADPH + 2 H(+) [RHEA:13213]
